Pathway: Streptomycin biosynthesis - Pseudomonas asgharzadehiana
KEGG pathway pasg00521
Organism: Pseudomonas asgharzadehiana (Prokaryotes > Bacteria > other Gammaproteobacteria > Pseudomonas)
Genes are placed on KEGG's reference pathway by orthology. The organism may not use every step.
Class: Metabolism > Biosynthesis of other secondary metabolites

Streptomycin is an aminocyclitol-aminoglycoside antibiotic produced by Streptomyces griseus. Streptomycin consists of aminocyclitol (streptidine), 6-deoxyhexose (streptose), and N-methyl-L-glucosamine moieties, which are formed by independent biosynthetic pathways. All of the moieties are derived from D-glucose. The streptidine moiety is synthesized via myo-inositol, which is then oxidized at C-1 and transaminated to give scyllo-inosamine. After phosphorylation, the compound is transamidinated by arginine. The same procedure is repeated at the C-3 position. The streptose moiety is made from D-glucose via a dTDP-glucose pathway. The exact biosynthetic route for the N-methyl-L-glucosamine moiety is unknown, though the biosynthetic gene cluster have been proposed.

## dTDP-L-Rha biosynthesis, Glc-1P => dTDP-L-Rha (module M00793, complete in this genome)
Step 1: D-Glucose 1-phosphate => dTDP-glucose. dTTP + D-Glucose 1-phosphate <=> Diphosphate + dTDP-glucose (R02328, EC 2.7.7.24). Catalysed by glucose-1-phosphate thymidylyltransferase: rfbA (KSS96_02175), rfbA (KSS96_16885).
Step 2: dTDP-glucose => dTDP-4-oxo-6-deoxy-D-glucose. dTDP-glucose <=> dTDP-4-oxo-6-deoxy-D-glucose + H2O (R06513, EC 4.2.1.46). Catalysed by dTDP-glucose 4,6-dehydratase: rfbB (KSS96_02180), rfbB (KSS96_16890).
Step 3: dTDP-4-oxo-6-deoxy-D-glucose <=> dTDP-4-dehydro-beta-L-rhamnose (R06514, EC 5.1.3.13). Catalysed by dTDP-4-dehydrorhamnose 3,5-epimerase: rfbC (KSS96_02170), rfbC (KSS96_16880).
Step 4: dTDP-4-dehydro-beta-L-rhamnose => dTDP-L-rhamnose. dTDP-L-rhamnose + NADP+ <=> dTDP-4-dehydro-beta-L-rhamnose + NADPH + H+ (R02777, EC 1.1.1.133). Catalysed by dTDP-4-dehydrorhamnose reductase: rfbD (KSS96_02165), KSS96_08800, rfbD (KSS96_16875), KSS96_25570.

## Further reactions
* D-Glucose 1-phosphate <=> D-Glucose 6-phosphate (R08639, EC 5.4.2.2). Catalysed by phosphoglucomutase: pgm (KSS96_14775); phosphomannomutase / phosphoglucomutase: KSS96_00125.
* 1D-myo-Inositol 3-phosphate => myo-Inositol. 1D-myo-Inositol 3-phosphate + H2O <=> myo-Inositol + Orthophosphate (R01187, EC 3.1.3.25). Catalysed by myo-inositol-1(or 4)-monophosphatase: KSS96_23570.
* myo-Inositol => 2,4,6/3,5-Pentahydroxycyclohexanone. myo-Inositol + NAD+ <=> 2,4,6/3,5-Pentahydroxycyclohexanone + NADH + H+ (R01183, EC 1.1.1.18). Catalysed by myo-inositol 2-dehydrogenase / D-chiro-inositol 1-dehydrogenase: KSS96_12455, KSS96_13040.
* D-Glucose => D-Glucose 6-phosphate. ATP + D-Glucose <=> ADP + D-Glucose 6-phosphate (R00299, EC 2.7.1.2). Catalysed by glucokinase: KSS96_23070.

## Compounds on the reference map, across all species
D-Glucose; D-Glucose 6-phosphate; D-Glucose 1-phosphate; myo-Inositol; Streptomycin; dTDP-4-dehydro-beta-L-rhamnose; 2,4,6/3,5-Pentahydroxycyclohexanone; dTDP-glucose; Streptidine 6-phosphate; Streptomycin 6-phosphate; 1-Amino-1-deoxy-scyllo-inositol; Dihydrostreptomycin 6-phosphate; 1-Amino-1-deoxy-scyllo-inositol 4-phosphate; 1-Guanidino-1-deoxy-scyllo-inositol 4-phosphate; 1D-1-Guanidino-3-amino-1,3-dideoxy-scyllo-inositol; dTDP-L-rhamnose; dTDP-L-dihydrostreptose; 1D-myo-Inositol 3-phosphate; 1-Guanidino-1-deoxy-scyllo-inositol; 1D-1-Guanidino-1-deoxy-3-dehydro-scyllo-inositol; O-(1->4)-alpha-L-Dihydrostreptosyl-streptidine 6-phosphate; NDP-N-methyl-L-glucosamine; N1-Amidinostreptamine 6-phosphate; dTDP-4-oxo-6-deoxy-D-glucose

## Modules complete in this genome
* dTDP-L-Rha biosynthesis, Glc-1P => dTDP-L-Rha (M00793)

## Drugs
* Streptomycin (INN)

## Related pathways
* Polyketide sugar unit biosynthesis
